LPS core biosynthesis in Beggiatoa leptomitoformis

Class: Bacterial outer membrane biogenesis. Proteins placed by automatic annotation (unreviewed entries).

Member: D-glycero-beta-D-manno-heptose-7-phosphate kinase (EC 2.7.1.167); D-glycero-beta-D-manno-heptose 1-phosphate adenylyltransferase (EC 2.7.7.70). Genes: hldE (BLE401_10205, A0A2N9YEZ2)
  D-glycero-beta-D-manno-heptose 7-phosphate + ATP = D-glycero-beta-D-manno-heptose 1,7-bisphosphate + ADP + H(+) [RHEA:27473]
  D-glycero-beta-D-manno-heptose 1-phosphate + ATP + H(+) = ADP-D-glycero-beta-D-manno-heptose + diphosphate [RHEA:27465]
Member: lipid IVA 3-deoxy-D-manno-octulosonic acid transferase (EC 2.4.99.12). Genes: BLE401_14285 (A0A2N9YJF8)
  lipid IVA (E. coli) + CMP-3-deoxy-beta-D-manno-octulosonate = alpha-Kdo-(2->6)-lipid IVA (E. coli) + CMP + H(+) [RHEA:28066]
